IMP biosynthesis via salvage pathway in Lentibacter algarum

Class: Purine metabolism. Proteins placed by automatic annotation (unreviewed entries).

Sub-pathway: IMP from hypoxanthine
Step 1 of 1: hypoxanthine phosphoribosyltransferase (EC 2.4.2.8). Genes: SAMN05444486_102833 (A0A1H3KYA7)
  GMP + diphosphate = guanine + 5-phospho-alpha-D-ribose 1-diphosphate [RHEA:25424]
  IMP + diphosphate = hypoxanthine + 5-phospho-alpha-D-ribose 1-diphosphate [RHEA:17973]
